Organism: Vulgatibacter incomptus. Proteins placed by automatic annotation (unreviewed entries).

Sub-pathway: 5-aminolevulinate from L-glutamyl-tRNA(Glu)
Step 1 of 2: glutamyl-tRNA reductase (EC 1.2.1.70). Genes: hemA (AKJ08_1586, A0A0K1PDK6)
  (S)-4-amino-5-oxopentanoate + tRNA(Glu) + NADP(+) = L-glutamyl-tRNA(Glu) + NADPH + H(+) [RHEA:12344]
Step 2 of 2: glutamate-1-semialdehyde 2,1-aminomutase (EC 5.4.3.8). Genes: hemL (AKJ08_3571, A0A0K1PJA9)
  (S)-4-amino-5-oxopentanoate = 5-aminolevulinate [RHEA:14265]

Sub-pathway: coproporphyrinogen-III from 5-aminolevulinate
Step 1 of 4: porphobilinogen synthase (EC 4.2.1.24). Genes: AKJ08_1490 (A0A0K1PC41)
  2 5-aminolevulinate = porphobilinogen + 2 H2O + H(+) [RHEA:24064]
Step 2 of 4: hydroxymethylbilane synthase (EC 2.5.1.61). Genes: hemC (AKJ08_1585, A0A0K1PCD2)
  4 porphobilinogen + H2O = hydroxymethylbilane + 4 NH4(+) [RHEA:13185]
Step 3 of 4: uroporphyrinogen-III synthase (EC 4.2.1.75). Genes: AKJ08_1584 (A0A0K1PCF7)
  hydroxymethylbilane = uroporphyrinogen III + H2O [RHEA:18965]
Step 4 of 4: uroporphyrinogen decarboxylase (EC 4.1.1.37). Genes: hemE (AKJ08_0652, A0A0K1P9S4)
  uroporphyrinogen III + 4 H(+) = coproporphyrinogen III + 4 CO2 [RHEA:19865]

Sub-pathway: protoporphyrinogen-IX from coproporphyrinogen-III (AdoMet route)
Step 1 of 1: coproporphyrinogen dehydrogenase (EC 1.3.98.3). Genes: AKJ08_3376 (A0A0K1PIQ2)
  coproporphyrinogen III + 2 S-adenosyl-L-methionine = protoporphyrinogen IX + 2 5'-deoxyadenosine + 2 L-methionine + 2 CO2 [RHEA:15425]

Sub-pathway: protoporphyrinogen-IX from coproporphyrinogen-III (O2 route)
Step 1 of 1: coproporphyrinogen oxidase (EC 1.3.3.3). Genes: hemF (AKJ08_0651, A0A0K1PAY1)
  coproporphyrinogen III + O2 + 2 H(+) = protoporphyrinogen IX + 2 CO2 + 2 H2O [RHEA:18257]

Not placed at a step:
Other members. Genes: AKJ08_0381 (A0A0K1PA48)

Pathway: protoporphyrin-IX biosynthesis (porphyrin-containing compound metabolism) in Vulgatibacter incomptus.
